Organism: Tissierella creatinophila DSM 6911. Proteins placed by automatic annotation (unreviewed entries).

Sub-pathway: phenylpyruvate from prephenate
Step 1 of 1: prephenate dehydratase (EC 4.2.1.51); chorismate mutase (EC 5.4.99.5). Genes: pheA (TICRE_17360, A0A1U7M556)
  prephenate + H(+) = 3-phenylpyruvate + CO2 + H2O [RHEA:21648]
  chorismate = prephenate [RHEA:13897]

Pathway: L-phenylalanine biosynthesis (amino-acid biosynthesis) in Tissierella creatinophila DSM 6911.
